One subsystem of AGORA2 Desulfovibrio piger ATCC 29098, a genome-scale metabolic model of Desulfovibrio piger ATCC 29098, version 2.01: 7 reactions and 10 genes.

reaction | equation | compartment | EC | gene rule | PMID
4-Hydroxy-L-threonine synthase | H2O + O-Phospho-4-hydroxy-L-threonine → 4-Hydroxy-L-threonine + phosphate | cytosol | 4.2.3.1 | 411464.8.peg.2120 | -
Erythrose 4-phosphate dehydrogenase | D-Erythrose 4-phosphate + H2O + NAD+ ⇌ 4-Phospho-D-erythronate + 2 H+ + NADH | cytosol | 1.2.1.72 | 411464.8.1566.peg or 411464.8.2142.peg | -
Erythronate 4-phosphate (4per) dehydrogenase | 4-Phospho-D-erythronate + NAD+ ⇌ H+ + NADH + 2-Oxo-3-hydroxy-4-phosphobutanoate | cytosol | 1.1.1.290 | 411464.8.1613_4.peg or 411464.8.2386_4.peg | -
Pyridoxine biosynthesis glutamine amidotransferase | Glyceraldehyde 3-phosphate + L-glutamine + D-ribulose 5-phosphate(2-) → L-glutamate + 3 H2O + H+ + phosphate + Pyridoxal 5-phosphate | cytosol | 2.4.2.- | 411464.8.peg.1179 or 411464.8.peg.1185 or 411464.8.peg.2487 | -
Pyridoxamine Kinase | ATP + Pyridoxamine → ADP + H+ + Pyridoxamine 5-phosphate | cytosol | 2.7.1.35 | 411464.8.peg.2102 | -
Pyridoxal Kinase | ATP + Pyridoxal → ADP + H+ + Pyridoxal 5-phosphate | cytosol | 2.7.1.35 | 411464.8.2102_11.peg | -
Pyridoxine Kinase | ATP + Pyridoxine → ADP + H+ + Pyridoxine 5-phosphate | cytosol | 2.7.1.35 | 411464.8.peg.2102 | -

Genes: 411464.8.peg.2120, 411464.8.1566.peg, 411464.8.2142.peg, 411464.8.1613_4.peg, 411464.8.2386_4.peg, 411464.8.peg.1179, 411464.8.peg.1185, 411464.8.peg.2487, 411464.8.peg.2102, 411464.8.2102_11.peg

Subsystem: Vitamin B6 metabolism